Organism: Rattus norvegicus (translated from human by orthology)
Evidence: text mining, prediction, high-throughput screens or automatic expansion of pathway diagrams; not curated as such by hand

Text-mined or predicted regulation:
- Transcription factors without a cited paper, each regulates transcription of [this gene product]: A0A8I5ZMQ8, A6IHU9, Ets1, Tfap2c [PAZAR, DoRothEA confidence D]

Target: Ccdc39
Identifier: D3Z8K2
Protein name: Coiled-coil domain-containing protein 39